Spliceosome - Lethenteron reissneri (Far Eastern brook lamprey)
KEGG pathway lrj03040
Organism: Lethenteron reissneri (Far Eastern brook lamprey) (Eukaryotes > Animals > other Vertebrates > Jawless fishes)
Derived from the reference map by orthology, which does not show that the pathway is active here.
Class: Genetic Information Processing > Transcription

After transcription, eukaryotic mRNA precursors contain protein-coding exons and noncoding introns. In the following splicing, introns are excised and exons are joined by a macromolecular complex, the spliceosome. The standard spliceosome is made up of five small nuclear ribonucleoproteins (snRNPs), U1, U2, U4, U5, and U6 snRNPs, and several spliceosome-associated proteins (SAPs). Spliceosomes are not a simple stable complex, but a dynamic family of particles that assemble on the mRNA precursor and help fold it into a conformation that allows transesterification to proceed. Various spliceosome forms (e.g. A-, B- and C-complexes) have been identified.

## Genes
  HSPA8 (133341990): heat shock 70kDa protein 1/6/8 [K03283]
  133361114: heat shock 70kDa protein 1/6/8 [K03283]
  SNW1 (133360927): SNW domain-containing protein 1 [K06063]
  PPIE (133352899): peptidyl-prolyl cis-trans isomerase E [K09564; EC 5.2.1.8]
  133357989: small nuclear ribonucleoprotein-associated protein B'-like [K11086]
  133357990: small nuclear ribonucleoprotein-associated protein B'-like [K11086]
  SNRPD1 (133340286): small nuclear ribonucleoprotein D1 [K11087]
  SNRPD3 (133348339): small nuclear ribonucleoprotein Sm D3 [K11088]
  133356167: U1 small nuclear ribonucleoprotein A [K11091]
  SNRPA1 (133352715): U2 small nuclear ribonucleoprotein A' [K11092]
  133351545: U1 small nuclear ribonucleoprotein 70kDa [K11093]
  SNRPD2 (133341306): small nuclear ribonucleoprotein D2 [K11096]
  SNRPE (133347527): small nuclear ribonucleoprotein E [K11097]
  SNRPF (133351594): small nuclear ribonucleoprotein F [K11098]
  SNRPG (133343211): small nuclear ribonucleoprotein G [K11099]
  SART1 (133356268): U4/U6.U5 tri-snRNP-associated protein 1 [K11984]
  133360031: U6 snRNA-associated Sm-like protein LSm2 [K12621]
  133360032: U6 snRNA-associated Sm-like protein LSm2 [K12621]
  LSM3 (133356549): U6 snRNA-associated Sm-like protein LSm3 [K12622]
  LSM5 (133344476): U6 snRNA-associated Sm-like protein LSm5 [K12624]
  LSM6 (133346297): U6 snRNA-associated Sm-like protein LSm6 [K12625]
  133357014: U6 snRNA-associated Sm-like protein LSm6 [K12625]
  133346762: U6 snRNA-associated Sm-like protein LSm7 [K12626]
  133355103: U6 snRNA-associated Sm-like protein LSm7 [K12626]
  133355116: U6 snRNA-associated Sm-like protein LSm7 [K12626]
  LSM8 (133355595): LSM8 homolog, U6 small nuclear RNA associated [K12627]
  PPIL1 (133342704): peptidyl-prolyl cis-trans isomerase-like 1 [K12733; EC 5.2.1.8]
  133344833: heterogeneous nuclear ribonucleoprotein A3-like isoform X1 [K12741]
  133345357: heterogeneous nuclear ribonucleoprotein A3-like [K12741]
  133346144: heterogeneous nuclear ribonucleoprotein A3 homolog 2-like isoform X1 [K12741]
  133349693: heterogeneous nuclear ribonucleoprotein A2 homolog 1-like isoform X1 [K12741]
  133361777: LOW QUALITY PROTEIN: heterogeneous nuclear ribonucleoprotein A2 homolog 1-like [K12741]
  DDX46 (133350538): LOW QUALITY PROTEIN: probable ATP-dependent RNA helicase DDX46 [K12811; EC 5.6.2.7]
  133360224: spliceosome RNA helicase Ddx39b [K12812; EC 5.6.2.7]
  133360225: spliceosome RNA helicase Ddx39b [K12812; EC 5.6.2.7]
  PRPF18 (133356538): pre-mRNA-splicing factor 18 [K12817]
  133349777: ATP-dependent RNA helicase DHX8-like [K12818; EC 5.6.2.6]
  133349827: ATP-dependent RNA helicase DHX8-like [K12818; EC 5.6.2.6]
  133358425: pre-mRNA-processing factor 40 [K12821]
  RBM25 (133342405): RNA-binding protein 25 [K12822]
  133345536: transcription elongation regulator 1 [K12824]
  SF3A1 (133348381): splicing factor 3A subunit 1 [K12825]
  133359225: splicing factor 3A subunit 2 [K12826]
  SF3A3 (133353900): splicing factor 3A subunit 3 [K12827]
  SF3B1 (133345165): splicing factor 3B subunit 1 [K12828]
  SF3B2 (133341409): splicing factor 3B subunit 2 [K12829]
  SF3B3 (133340388): splicing factor 3B subunit 3 [K12830]
  SF3B4 (133355074): splicing factor 3B subunit 4 [K12831]
  SF3B5 (133353064): splicing factor 3B subunit 5 [K12832]
  SF3B6 (133344328): pre-mRNA branch site protein p14 [K12833]
  PHF5A (133347926): PHD finger-like domain-containing protein 5A [K12834]
  DDX42 (133346100): LOW QUALITY PROTEIN: ATP-dependent RNA helicase DDX42 [K12835; EC 5.6.2.7]
  133342038: splicing factor U2AF 35 kDa subunit [K12836]
  PUF60 (133344099): poly(U)-binding-splicing factor PUF60 [K12838]
  SMNDC1 (133343293): survival of motor neuron-related-splicing factor 30 [K12839]
  RBM17 (133355455): splicing factor 45 [K12840]
  CHERP (133359054): calcium homeostasis endoplasmic reticulum protein [K12841]
  U2SURP (133360898): U2-associated protein SR140 [K12842]
  PRPF3 (133355127): U4/U6 small nuclear ribonucleoprotein PRP3 [K12843]
  133361456: NHP2-like protein 1 [K12845]
  ZMAT2 (133340055): U4/U6.U5 tri-snRNP component SNU23 [K12848]
  PRPF38A (133351953): pre-mRNA-splicing factor 38A [K12849]
  SNRNP200 (133340293): U5 small nuclear ribonucleoprotein 200 kDa helicase [K12854; EC 5.6.2.6]
  PRPF6 (133353309): pre-mRNA-processing factor 6 [K12855]
  PRPF8 (133348309): pre-mRNA-processing factor 8 [K12856]
  SNRNP40 (133353307): Prp8 binding protein [K12857]
  DDX23 (133346188): probable ATP-dependent RNA helicase DDX23 isoform X1 [K12858; EC 5.6.2.7]
  CDC5L (133353448): pre-mRNA-splicing factor CDC5/CEF1 [K12860]
  BCAS2 (133339986): pre-mRNA-splicing factor SPF27 [K12861]
  PLRG1 (133343025): pleiotropic regulator 1 [K12862]
  CWC15 (133343761): protein CWC15 [K12863]
  CTNNBL1 (133355980): beta-catenin-like protein 1 [K12864]
  PQBP1 (133351645): polyglutamine-binding protein 1 [K12865]
  XAB2 (133341790): pre-mRNA-splicing factor SYF1 [K12867]
  CRNKL1 (133361234): crooked neck [K12869]
  CCDC12 (133357122): coiled-coil domain-containing protein 12 [K12871]
  RBM22 (133354415): pre-mRNA-splicing factor RBM22/SLT11 [K12872]
  BUD31 (133340672): bud site selection protein 31 [K12873]
  AQR (133352667): intron-binding protein aquarius [K12874]
  RBM8A (133346576): RNA-binding protein 8A [K12876]
  THOC1 (133340842): THO complex subunit 1 isoform X1 [K12878]
  THOC2 (133350057): THO complex subunit 2 isoform X1 [K12879]
  133345870: THO complex subunit 4-like isoform X1 [K12881]
  133345884: THO complex subunit 4-like isoform X1 [K12881]
  NCBP1 (133343922): nuclear cap-binding protein subunit 1 [K12882]
  133353843: nuclear cap-binding protein subunit 2-like [K12883]
  133354929: heterogeneous nuclear ribonucleoprotein C1/C2 [K12884]
  133353995: RNA-binding motif protein, X chromosome-like isoform X1 [K12885]
  SRSF2 (133346505): serine/arginine-rich splicing factor 2/8 [K12891]
  133346780: serine/arginine-rich splicing factor 3-like [K12892]
  133340696: LOW QUALITY PROTEIN: serine/arginine-rich splicing factor 4-like [K12893]
  133356335: serine/arginine-rich splicing factor 7 [K12896]
  EIF4A3 (133356314): eukaryotic initiation factor 4A-III [K13025; EC 5.6.2.7]
  133341383: splicing factor 1 [K13095]
  GPKOW (133349376): G patch domain and KOW motifs-containing protein [K13101]
  RBMX2 (133360490): RNA-binding motif protein, X-linked 2 [K13107]
  SNIP1 (133353908): smad nuclear-interacting protein 1 [K13108]
  THOC5 (133348743): THO complex subunit 5 homolog isoform X1 [K13174]
  THOC6 (133349088): THO complex subunit 6 homolog [K13175]
  THOC7 (133349545): THO complex subunit 7 homolog [K13176]
  133342448: U2 spliceosomal RNA [K14277]
  133342456: U2 spliceosomal RNA [K14277]
  133342463: U2 spliceosomal RNA [K14277]
  133342470: U2 spliceosomal RNA [K14277]
  133353695: U5 spliceosomal RNA [K14279]
  133356616: U5 spliceosomal RNA [K14279]
  133358285: LOW QUALITY PROTEIN: protein CASC3-like [K14323]
  133358413: protein CASC3-like [K14323]
  CWC25 (133344704): pre-mRNA-splicing factor CWC25 [K28450]
  133350152: splicing factor YJU2 [K28527]
